Organism: Brachypodium distachyon
Source: MapMan bin assignment (PLAZA 5.0)

Genes assigned to this bin (1):
- LOC100842725 (5-formyltetrahydrofolate cyclo-ligase, mitochondrial)

MapMan bin: Coenzyme metabolism > tetrahydrofolate metabolism > tetrahydrofolate (THF) interconversions > 5-formyl-THF cycloligase
Identifier: 7.5.7.5
Parent bin: Coenzyme metabolism > tetrahydrofolate metabolism > tetrahydrofolate (THF) interconversions
